1802.11 (emmamglass/ProbioticsAndWomensHealth): Glyoxylate and dicarboxylate metabolism
Organism: Mycobacterium farcinogenes
15 reactions and 48 genes.
The model file names no subsystems; reactions are grouped by the subsystem or pathway that their identifiers have in BiGG, VMH, KEGG or MetaCyc, so a group may be only a fragment of its pathway.
Identifiers like mft:XA26_34420 are KEGG genes, often of other species, which seem to stand in for this genome's matching genes.

- D-threo-Isocitric acid <-> Succinate + Glyoxalate in the cytosol. ICL (EC 4.1.3.1), encoded by mft:XA26_34420 or myv:G155_25850.
- NAD + Glycolate <-> NADH + Glyoxalate + H+ in the cytosol. Glycolate dehydrogenase (NAD) (EC 1.1.1.26, 1.1.1.29, 1.1.99.14), encoded by mfj:MFLOJ_30330.
- Ethylmalonyl-CoA <-> (2R)-ethylmalonyl-CoA in the cytosol. (2S)-ethylmalonyl-CoA epimerase (EC 5.1.99.1), encoded by kau:B6264_02270 or mva:Mvan_4982 or myv:G155_21220 or ccup:BKK81_19465 or mmc:Mmcs_2857.
- (R)-3-Hydroxybutanoyl-CoA <-> H2O + Crotonyl-CoA in the cytosol. (3R)-3-Hydroxybutanoyl-CoA hydro-lyase (EC 4.2.1.55), encoded by dwd:DSCW_55620 or rrz:CS378_10815.
- 2-Phosphoglycolate + H2O -> Phosphate + Glycolate in the cytosol. Phosphoglycolate Phosphatase, Glyoxysomal (EC 3.1.3.18), encoded by cgy:CGLY_10085 or myv:G155_18485 or kqi:F1D05_12040.
- Glycolate + O2 -> H2O2 + Glyoxalate in the cytosol. (S)-2-Hydroxy-Acid Oxidase (EC 1.1.3.15), encoded by apak:AP3564_07175 or myv:G155_21830 or dao:Desac_0637 or myv:G155_01295.
- H+ + Oxalate -> CO2 + Formate in the cytosol. Oxalate Decarboxylase (EC 4.1.1.2), encoded by rpt:Rpal_1526.
- Formate + NAD -> NADH + CO2 in the cytosol. Nad+ Oxidoreductase (EC 1.17.1.9, 1.2.1.2), encoded by msm:MSMEG_3521 or tpz:Tph_c08060 or bih:BIP78_0424 or ttr:Tter_1538 or mdu:MDUV_02700 or rpi:Rpic_4643 or art:Arth_3721 or bav:BAV0818 or mvq:MYVA_4223 or mrh:MycrhN_3750.
- H2O + 10-Formyltetrahydrofolate <-> Formate + H+ + Tetrahydrofolate in the cytosol. Formyltetrahydrofolate Hydrolase (EC 3.5.1.10), encoded by mft:XA26_21800.
- NAD + Glycine + Tetrahydrofolate <-> 5-10-Methylenetetrahydrofolate + NADH + CO2 + NH3 in the cytosol. Aminomethyltransferase (EC 1.4.4.2, 1.8.1.4, 2.1.2.10), encoded by myv:G155_16560 or sace:GIY23_15780 or mft:XA26_52460 or mop:Mesop_5745 or lil:LA_2115 or myv:G155_18300 or achr:C2U31_17550 or cap:CLDAP_39200 or myv:G155_16585 or mmas:MYMAC_006077 or shy:SHJG_0780.
- L-erythro-3-Methylmalyl-CoA <-> H2O + Mesaconyl-CoA in the cytosol. rxn03440 (EC 4.2.1.148), encoded by cyy:CPC19_06535.
- Tartrate + NAD <-> Oxaloglycolate + NADH + H+ in the cytosol. tartrate dehydrogenase (EC 1.1.1.93), encoded by nah:F5544_25175.
- meso-Tartrate + NAD <-> NADH + H+ + Oxaloglycolate in the cytosol. meso-Tartaric acid:NAD+ oxidoreductase (EC 1.1.1.93), encoded by nah:F5544_25175.
- 2 H2O2 -> 2 H2O + O2 in the cytosol. CAT (EC 1.11.1.21, 1.11.1.6), encoded by age:AA314_05114 or mft:XA26_28820 or mft:XA26_16330 or rsa:RSal33209_0845.
- Hydroxypyruvate <-> Tartronate semialdehyde in the cytosol. Hydroxypyruvate Aldose-Ketose-Isomerase (EC 5.3.1.22), encoded by rtr:RTCIAT899_CH00435 or mpt:Mpe_A3533.

Genes: mft:XA26_34420, myv:G155_25850, kau:B6264_02270, mva:Mvan_4982, myv:G155_21220, ccup:BKK81_19465, mmc:Mmcs_2857, apak:AP3564_07175, myv:G155_21830, dao:Desac_0637, myv:G155_01295, myv:G155_16560, sace:GIY23_15780, mft:XA26_52460, mop:Mesop_5745, lil:LA_2115, myv:G155_18300, achr:C2U31_17550, cap:CLDAP_39200, myv:G155_16585, mmas:MYMAC_006077, shy:SHJG_0780, dwd:DSCW_55620, rrz:CS378_10815, msm:MSMEG_3521, tpz:Tph_c08060, bih:BIP78_0424, ttr:Tter_1538, mdu:MDUV_02700, rpi:Rpic_4643, art:Arth_3721, bav:BAV0818, mvq:MYVA_4223, mrh:MycrhN_3750, cgy:CGLY_10085, myv:G155_18485, kqi:F1D05_12040, mfj:MFLOJ_30330, rpt:Rpal_1526, mft:XA26_21800, cyy:CPC19_06535, nah:F5544_25175, age:AA314_05114, mft:XA26_28820, mft:XA26_16330, rsa:RSal33209_0845, rtr:RTCIAT899_CH00435, mpt:Mpe_A3533